N(7)-methylguanine-tRNA biosynthesis in Fusarium sarcochroum

Class: tRNA modification. Proteins placed by automatic annotation (unreviewed entries).

Member: tRNA (guanine(46)-N(7))-methyltransferase (EC 2.1.1.33). Genes: TRM8 (FSARC_10595, A0A8H4TLK2)
  guanosine(46) in tRNA + S-adenosyl-L-methionine = N(7)-methylguanosine(46) in tRNA + S-adenosyl-L-homocysteine [RHEA:42708]
Other members. Genes: FSARC_4408 (A0A8H4XAL8)
